Pathway: Sulfur metabolism - Mycolicibacterium insubricum
KEGG pathway mij00920
Organism: Mycolicibacterium insubricum (Prokaryotes > Bacteria > Actinomycetota > Mycolicibacterium)
The steps and any description are KEGG's general ones. This genome's genes are matched to them by orthology.
Class: Metabolism > Energy metabolism

[Assimilatory sulfate reduction, sulfate => H2S (module M00176, complete in this genome)]
1) Sulfate <=> Adenylyl sulfate. ATP + Sulfate <=> Diphosphate + Adenylyl sulfate (R00529, EC 2.7.7.4). Catalysed by bifunctional enzyme CysN/CysC: cysNC (MINS_36890); sulfate adenylyltransferase subunit 2: cysD (MINS_36900).
2) Adenylyl sulfate => 3'-Phosphoadenylyl sulfate. ATP + Adenylyl sulfate <=> ADP + 3'-Phosphoadenylyl sulfate (R00509, EC 2.7.1.25). Catalysed by bifunctional enzyme CysN/CysC: cysNC.
3) 3'-Phosphoadenylyl sulfate => Sulfite. Thioredoxin + 3'-Phosphoadenylyl sulfate <=> Thioredoxin disulfide + Sulfite + Adenosine 3',5'-bisphosphate (R02021, EC 1.8.4.8). Catalysed by phosphoadenosine phosphosulfate reductase: cysH (MINS_33210).
4) Sulfite <=> Hydrogen sulfide. Hydrogen sulfide + 3 NADP+ + 3 H2O <=> Sulfite + 3 NADPH + 3 H+ (R00858, EC 1.8.1.2). Catalysed by sulfite reductase (NADPH) flavoprotein alpha-component: MINS_08120, MINS_20410. Alternatively: Hydrogen sulfide + 6 Oxidized ferredoxin + 3 H2O <=> Sulfite + 6 Reduced ferredoxin + 6 H+ (R00859, EC 1.8.7.1). Catalysed by sulfite reductase (ferredoxin): MINS_33200.

[Cysteine biosynthesis, serine => cysteine (module M00021, complete in this genome)]
1) L-Serine => O-Acetyl-L-serine. L-Serine + Acetyl-CoA <=> O-Acetyl-L-serine + CoA (R00586, EC 2.3.1.30). Catalysed by serine O-acetyltransferase: MINS_33330.
2) O-Acetyl-L-serine + Hydrogen sulfide => L-Cysteine. O-Acetyl-L-serine + Hydrogen sulfide <=> L-Cysteine + Acetate (R00897, EC 2.5.1.47). Catalysed by cysteine synthase: MINS_33320.

[Further reactions]
3'-Phosphoadenylyl sulfate => Adenylyl sulfate. 3'-Phosphoadenylyl sulfate + H2O <=> Adenylyl sulfate + Orthophosphate (R00508, EC 3.1.3.7). Catalysed by 3'(2'), 5'-bisphosphate nucleotidase: MINS_30520, MINS_36880; bifunctional oligoribonuclease and PAP phosphatase NrnA: MINS_21560.
O-Succinyl-L-homoserine + Hydrogen sulfide => Succinate + L-Homocysteine. O-Succinyl-L-homoserine + Hydrogen sulfide <=> L-Homocysteine + Succinate (R01288, EC 2.5.1.48, 2.5.1.-). Catalysed by cystathionine gamma-synthase: metB (MINS_38720); O-succinylhomoserine sulfhydrylase: metZ (MINS_10000).
Hydrogen sulfide => Polysulfide. n Hydrogen sulfide + n Quinone <=> Polysulfide + n Hydroquinone (R10152, EC 1.8.5.4). Catalysed by sulfide:quinone oxidoreductase: MINS_28510.
Thiosulfate => Sulfite. Thiosulfate + Cyanide ion <=> Sulfite + Thiocyanate (R01931, EC 2.8.1.1). Catalysed by thiosulfate/3-mercaptopyruvate sulfurtransferase: sseA (MINS_15800).
L-Homoserine => O-Succinyl-L-homoserine. Succinyl-CoA + L-Homoserine <=> CoA + O-Succinyl-L-homoserine (R01777, EC 2.3.1.46). Catalysed by homoserine O-acetyltransferase/O-succinyltransferase: metX (MINS_15300).
Alkanesulfonate => Sulfite. Alkanesulfonate + Reduced FMN + Oxygen <=> Aldehyde + FMN + Sulfite + H2O (R07210, EC 1.14.14.5). Catalysed by FMN reductase: MINS_17250, MINS_35240; alkanesulfonate monooxygenase: MINS_38820.
Dimethyl sulfone => Methanesulfonic acid. Dimethyl sulfone + 2 Reduced FMN + 2 Oxygen <=> Methanesulfonic acid + Formaldehyde + 2 FMN + 2 H2O (R10203, EC 1.14.14.35). Catalysed by dimethylsulfone monooxygenase: MINS_38810.
Methanesulfonic acid => Sulfite. Methanesulfonic acid + Reduced FMN + Oxygen <=> FMN + Sulfite + H2O + Formaldehyde (R10206, EC 1.14.14.34, 1.14.14.5). Catalysed by FMN reductase: MINS_17250, MINS_35240; alkanesulfonate monooxygenase: MINS_38820.

[Other genes on the map]
MINS_33260: sulfate ABC transporter substrate-binding protein [K23163]
cysT_1 (MINS_33250): sulfate ABC transporter permease subunit CysT [K02046]
cysT_2 (MINS_40360): sulfate ABC transporter permease subunit CysT [K02046]
cysW_1 (MINS_33240): sulfate ABC transporter permease subunit CysW [K02047]
cysW_2 (MINS_40350): sulfate ABC transporter permease subunit CysW [K02047]
cysA_1 (MINS_33230): sulfate/thiosulfate import ATP-binding protein CysA [K02045; EC 7.3.2.3]
cysA_2 (MINS_40340): sulfate/thiosulfate import ATP-binding protein CysA [K02045; EC 7.3.2.3]

[Modules complete in this genome]
Cysteine biosynthesis, serine => cysteine (M00021)
Assimilatory sulfate reduction, sulfate => H2S (M00176)
